# Carbohydrate metabolism > nucleotide sugar biosynthesis > UDP-N-acetylglucosamine biosynthesis > de novo biosynthesis > UDP-N-acetylglucosamine pyrophosphorylase

Organism: Helianthus annuus
Source: MapMan bin assignment (PLAZA 5.0)

Genes assigned to this bin (3):
- HanXRQChr14g0440241
- HanXRQChr15g0483471
- HanXRQChr15g0483481

Identifier: 3.13.9.1.4
Parent bin: Carbohydrate metabolism > nucleotide sugar biosynthesis > UDP-N-acetylglucosamine biosynthesis > de novo biosynthesis
